# Phenylalanine, tyrosine and tryptophan biosynthesis - Thalassococcus sp. S3
KEGG pathway thaa00400
Organism: Thalassococcus sp. S3 (Prokaryotes > Bacteria > Alphaproteobacteria > Thalassococcus)
The steps and any description are KEGG's general ones. This genome's genes are matched to them by orthology.
Class: Metabolism > Amino acid metabolism

[Shikimate pathway, phosphoenolpyruvate + erythrose-4P => chorismate (module M00022, complete in this genome)]
1) Phosphoenolpyruvate + D-Erythrose 4-phosphate => 2-Dehydro-3-deoxy-D-arabino-heptonate 7-phosphate. Phosphoenolpyruvate + D-Erythrose 4-phosphate + H2O <=> 2-Dehydro-3-deoxy-D-arabino-heptonate 7-phosphate + Orthophosphate (R01826, EC 2.5.1.54). Catalysed by 3-deoxy-7-phosphoheptulonate synthase: CFI11_11710.
2) 2-Dehydro-3-deoxy-D-arabino-heptonate 7-phosphate => 3-Dehydroquinate. 2-Dehydro-3-deoxy-D-arabino-heptonate 7-phosphate <=> 3-Dehydroquinate + Orthophosphate (R03083, EC 4.2.3.4). Catalysed by 3-dehydroquinate synthase: CFI11_10620.
3) 3-Dehydroquinate <=> 3-Dehydroshikimate. 3-Dehydroquinate <=> 3-Dehydroshikimate + H2O (R03084, EC 4.2.1.10). Catalysed by 3-dehydroquinate dehydratase II: aroQ (CFI11_12050).
4) 3-Dehydroshikimate <=> Shikimate. Shikimate + NADP+ <=> 3-Dehydroshikimate + NADPH + H+ (R02413, EC 1.1.1.25). Catalysed by shikimate dehydrogenase: CFI11_00010.
5) Shikimate => Shikimate 3-phosphate. ATP + Shikimate <=> ADP + Shikimate 3-phosphate (R02412, EC 2.7.1.71). Catalysed by shikimate kinase: CFI11_10615.
6) Shikimate 3-phosphate <=> 5-O-(1-Carboxyvinyl)-3-phosphoshikimate. Phosphoenolpyruvate + Shikimate 3-phosphate <=> Orthophosphate + 5-O-(1-Carboxyvinyl)-3-phosphoshikimate (R03460, EC 2.5.1.19). Catalysed by 3-phosphoshikimate 1-carboxyvinyltransferase: aroA (CFI11_05845).
7) 5-O-(1-Carboxyvinyl)-3-phosphoshikimate => Chorismate. 5-O-(1-Carboxyvinyl)-3-phosphoshikimate <=> Chorismate + Orthophosphate (R01714, EC 4.2.3.5). Catalysed by chorismate synthase: CFI11_22900.

[Tryptophan biosynthesis, chorismate => tryptophan (module M00023, complete in this genome)]
1) Chorismate => Anthranilate. Chorismate + Ammonia <=> Anthranilate + Pyruvate + H2O (R00985, EC 4.1.3.27). Catalysed by anthranilate synthase component I: CFI11_13310; anthranilate synthase component II: CFI11_13325. Alternatively: Chorismate + L-Glutamine <=> Anthranilate + Pyruvate + L-Glutamate (R00986, EC 4.1.3.27). Catalysed by anthranilate synthase component I: CFI11_13310; anthranilate synthase component II: CFI11_13325.
2) Anthranilate <=> N-(5-Phospho-D-ribosyl)anthranilate. N-(5-Phospho-D-ribosyl)anthranilate + Diphosphate <=> Anthranilate + 5-Phospho-alpha-D-ribose 1-diphosphate (R01073, EC 2.4.2.18). Catalysed by anthranilate phosphoribosyltransferase: trpD (CFI11_13330).
3) N-(5-Phospho-D-ribosyl)anthranilate <=> 1-(2-Carboxyphenylamino)-1-deoxy-D-ribulose 5-phosphate (R03509, EC 5.3.1.24). Catalysed by phosphoribosylanthranilate isomerase: CFI11_05875.
4) 1-(2-Carboxyphenylamino)-1-deoxy-D-ribulose 5-phosphate <=> Indoleglycerol phosphate. 1-(2-Carboxyphenylamino)-1-deoxy-D-ribulose 5-phosphate <=> Indoleglycerol phosphate + CO2 + H2O (R03508, EC 4.1.1.48). Catalysed by indole-3-glycerol phosphate synthase: CFI11_13335.
5) Indoleglycerol phosphate <=> L-Tryptophan. L-Serine + Indoleglycerol phosphate <=> L-Tryptophan + D-Glyceraldehyde 3-phosphate + H2O (R02722, EC 4.2.1.20). Catalysed by tryptophan synthase alpha chain: CFI11_05960; tryptophan synthase beta chain: trpB (CFI11_05885).

[Phenylalanine biosynthesis, chorismate => phenylpyruvate => phenylalanine (module M00024, partly present)]
1) Chorismate <=> Prephenate (R01715, EC 5.4.99.5). Catalysed by chorismate mutase: CFI11_01690.
2) Prephenate => Phenylpyruvate. Prephenate <=> Phenylpyruvate + H2O + CO2 (R01373, EC 4.2.1.51). Catalysed by prephenate dehydratase: CFI11_20070.
3) Phenylpyruvate <=> L-Phenylalanine. L-Phenylalanine + 2-Oxoglutarate <=> Phenylpyruvate + L-Glutamate (R00694, EC 2.6.1.1, 2.6.1.9). Catalysed by aspartate aminotransferase: CFI11_16530; aspartate aminotransferase: CFI11_18265; histidinol-phosphate aminotransferase: CFI11_06545, CFI11_07850.

[Further reactions]
Prephenate <=> 3-(4-Hydroxyphenyl)pyruvate. Prephenate + NAD+ <=> 3-(4-Hydroxyphenyl)pyruvate + CO2 + NADH + H+ (R01728, EC 1.3.1.12). Catalysed by cyclohexadieny/prephenate dehydrogenase: CFI11_06550, CFI11_12505.
3-(4-Hydroxyphenyl)pyruvate <=> L-Tyrosine. L-Tyrosine + 2-Oxoglutarate <=> 3-(4-Hydroxyphenyl)pyruvate + L-Glutamate (R00734, EC 2.6.1.1, 2.6.1.9). Catalysed by aspartate aminotransferase: CFI11_16530; aspartate aminotransferase: CFI11_18265; histidinol-phosphate aminotransferase: CFI11_06545, CFI11_07850.
L-Arogenate => L-Tyrosine. L-Arogenate + NAD+ <=> L-Tyrosine + CO2 + NADH + H+ (R00732, EC 1.3.1.43). Catalysed by cyclohexadieny/prephenate dehydrogenase: CFI11_06550, CFI11_12505.
L-Arogenate => L-Phenylalanine. L-Arogenate <=> L-Phenylalanine + H2O + CO2 (R00691, EC 4.2.1.51). Catalysed by prephenate dehydratase: CFI11_20070.
Indoleglycerol phosphate <=> Indole. Indoleglycerol phosphate <=> Indole + D-Glyceraldehyde 3-phosphate (R02340, EC 4.2.1.20). Catalysed by tryptophan synthase alpha chain: CFI11_05960; tryptophan synthase beta chain: trpB.
Indole => L-Tryptophan. L-Serine + Indole <=> L-Tryptophan + H2O (R00674, EC 4.2.1.20). Catalysed by tryptophan synthase alpha chain: CFI11_05960; tryptophan synthase beta chain: trpB.

[Modules complete in this genome]
Shikimate pathway, phosphoenolpyruvate + erythrose-4P => chorismate (M00022)
Tryptophan biosynthesis, chorismate => tryptophan (M00023)
